# Flavone and flavonol biosynthesis - Oryza glaberrima (African rice)
KEGG pathway ogl00944
Organism: Oryza glaberrima (African rice) (Eukaryotes > Plants > Monocots > Grass family)
Genes are placed on KEGG's reference pathway by orthology. The organism may not use every step.
Class: Metabolism > Biosynthesis of other secondary metabolites

Flavones and flavonols (3-hydroxyflavones) are common flavonoids in the plant kingdom. They are synthesized as part of the flavonoid modification pathways in aglycone and glucoside forms.

Reactions
* Apigenin => Luteolin. Apigenin + [Reduced NADPH---hemoprotein reductase] + Oxygen <=> Luteolin + [Oxidized NADPH---hemoprotein reductase] + H2O (R06537, EC 1.14.14.81, 1.14.14.82). Catalysed by flavonoid 3'-monooxygenase: 127786089, 127786240; flavonoid 3',5'-hydroxylase: 127768455.
* Kaempferol => Quercetin. Kaempferol + [Reduced NADPH---hemoprotein reductase] + Oxygen <=> Quercetin + [Oxidized NADPH---hemoprotein reductase] + H2O (R06538, EC 1.14.14.81, 1.14.14.82). Catalysed by flavonoid 3'-monooxygenase: 127786089, 127786240; flavonoid 3',5'-hydroxylase: 127768455.
* Isoquercitrin => Rutin. Isoquercitrin + UDP-L-rhamnose <=> Rutin + UDP (R04900, EC 2.4.1.159). Catalysed by flavonol-3-O-glucoside L-rhamnosyltransferase: 127754199, 127755228.
* Quercetin => Myricetin. Quercetin + [Reduced NADPH---hemoprotein reductase] + Oxygen <=> Myricetin + [Oxidized NADPH---hemoprotein reductase] + H2O (R10258, EC 1.14.14.81). Catalysed by flavonoid 3',5'-hydroxylase: 127768455.
* Kaempferol 3-O-glucoside => Kaempferol-3-O-rutinoside. Kaempferol 3-O-glucoside + UDP-L-rhamnose <=> Kaempferol-3-O-rutinoside + UDP (R12046, EC 2.4.1.159). Catalysed by flavonol-3-O-glucoside L-rhamnosyltransferase: 127754199, 127755228.
